Pathway: Aminobenzoate degradation - Bradyrhizobium daqingense
KEGG pathway bdg00627
Organism: Bradyrhizobium daqingense (Prokaryotes > Bacteria > Alphaproteobacteria > Bradyrhizobium)
The steps and any description are KEGG's general ones. This genome's genes are matched to them by orthology.
Only part of this genome's gene assignments is listed here.
Class: Metabolism > Xenobiotics biodegradation and metabolism

## Reactions
- Anthranilate => Anthraniloyl-CoA. ATP + Anthranilate + CoA <=> AMP + Diphosphate + Anthraniloyl-CoA (R00982, EC 6.2.1.32). Catalysed by 2-aminobenzoate-CoA ligase: LPJ38_32195.
- Benzoyl phosphate => Benzoate. Benzoyl phosphate + H2O <=> Benzoate + Orthophosphate (R01421, EC 3.6.1.7). Catalysed by acylphosphatase: LPJ38_27980.
- 4-Hydroxyphenylglyoxylate => 4-Hydroxybenzaldehyde. 4-Hydroxyphenylglyoxylate <=> 4-Hydroxybenzaldehyde + CO2 (R02672, EC 4.1.1.7). Catalysed by benzoylformate decarboxylase: LPJ38_10015.
- Parathion => Paraoxon. Parathion + [Reduced NADPH---hemoprotein reductase] + Oxygen <=> Paraoxon + [Oxidized NADPH---hemoprotein reductase] + Sulfur + H2O (R05259, EC 1.14.14.1). Catalysed by cytochrome P450 / NADPH-cytochrome P450 reductase: LPJ38_17450.
- alpha-Oxo-benzeneacetic acid => Benzaldehyde. alpha-Oxo-benzeneacetic acid <=> Benzaldehyde + CO2 (R01764, EC 4.1.1.7). Catalysed by benzoylformate decarboxylase: LPJ38_10015.
- Crotonoyl-CoA => (S)-3-Hydroxybutanoyl-CoA. (S)-3-Hydroxybutanoyl-CoA <=> Crotonoyl-CoA + H2O (R03026, EC 4.2.1.17). Catalysed by enoyl-CoA hydratase: LPJ38_18145.
- Benzonitrile => Benzoate. Benzonitrile + 2 H2O <=> Benzoate + Ammonia (R05591, EC 3.5.5.1). Catalysed by nitrilase: LPJ38_27705.
- Benzonitrile => Benzamide. Benzonitrile + H2O <=> Benzamide (R05596, EC 4.2.1.84). Catalysed by nitrile hydratase subunit alpha: nthA (LPJ38_24545); nitrile hydratase subunit beta: nthB (LPJ38_24540).
- Benzamide => Benzoate. Benzamide + H2O <=> Benzoate + Ammonia (R05590, EC 3.5.1.4). Catalysed by amidase: LPJ38_00885, LPJ38_02660, LPJ38_06025, LPJ38_06240, LPJ38_11435, LPJ38_13795, LPJ38_17595, LPJ38_20725, LPJ38_20805, LPJ38_21515.
- 3-Hydroxy-5-oxohexanoate => 3-Hydroxy-5-oxohexanoyl-CoA. 3-Hydroxy-5-oxohexanoate + Acetyl-CoA <=> 3-Hydroxy-5-oxohexanoyl-CoA + Acetate (R07832, EC 2.8.3.8). Catalysed by acetate CoA/acetoacetate CoA-transferase alpha subunit: LPJ38_20560; acetate CoA/acetoacetate CoA-transferase beta subunit: LPJ38_20555.
